EMBL GEMs Romboutsia timonensis Marseille P326: Murein Recycling
Organism: Romboutsia timonensis Marseille P326
15 reactions and 8 genes.
The model file names no subsystems; reactions are grouped by the subsystem or pathway that their identifiers have in BiGG, VMH, KEGG or MetaCyc, so a group may be only a fragment of its pathway.

reaction | equation | compartment | EC | gene rule | PMID
L-alanyl-gamma-L-glutamate peptidase | L-alanine-L-glutamate + H2O -> L-Alanine + L-Glutamate | cytosol | 3.4.13.18 | BN7997_RS03010 | -
Murein D,D-endopeptidase (murein4px4px4p) (periplasm) | H2O + Three disacharide linked murein units (tetrapeptide crosslinked tetrapeptide (A2pm->D-ala) & tetrapeptide corsslinked tetrapeptide (A2pm->D-ala)) (middle of chain) -> Three disacharide linked murein units (tetrapeptide crosslinked tetrapeptide (A2pm->D-ala), one uncrosslinked tetrapaptide) (middle of chain) | periplasm | - | - | -
Murein lytic transglycosylase (murein4px4p4p) (periplasm) | Three disacharide linked murein units (tetrapeptide crosslinked tetrapeptide (A2pm->D-ala), one uncrosslinked tetrapaptide) (middle of chain) -> N-Acetyl-D-glucosamine(anhydrous)N-Acetylmuramyl-tetrapeptide + Two disacharide linked murein units, tetrapeptide corsslinked tetrapeptide (A2pm->D-ala) (middle of chain) | periplasm | - | WP_071119340.1 or WP_083335154.1 | -
N-Acetyl-D-glucosamine(anhydrous)N-Acetylmuramyl-tetrapeptide amidase (periplasm) | N-Acetyl-D-glucosamine(anhydrous)N-Acetylmuramyl-tetrapeptide + H2O -> L-alanine-D-glutamate-meso-2,6-diaminoheptanedioate-D-alanine + N-Acetyl-D-glucosamine(anhydrous)N-Acetylmuramic acid | periplasm | - | BN7997_RS08275 | -
Tetrapeptide (LalaDgluMdapDala) transport via ABC system (periplasm) | ATP [cytosol] + H2O [cytosol] + L-alanine-D-glutamate-meso-2,6-diaminoheptanedioate-D-alanine [periplasm] -> L-alanine-D-glutamate-meso-2,6-diaminoheptanedioate-D-alanine [cytosol] + ADP [cytosol] + H+ [cytosol] + Phosphate [cytosol] | several | - | - | -
Tetrapeptide L,D-carboxypeptidase | L-alanine-D-glutamate-meso-2,6-diaminoheptanedioate-D-alanine + H2O -> L-alanine-D-glutamate-meso-2,6-diaminoheptanedioate + D-Alanine | cytosol | - | BN7997_RS06875 | -
UDP-N-acetylmuramate:L-alanyl-gamma-D-glutamyl-meso-diaminopimelate ligase | L-alanine-D-glutamate-meso-2,6-diaminoheptanedioate + ATP + UDP-N-acetylmuramate -> ADP + H+ + Phosphate + UDP-N-acetylmuramoyl-L-alanyl-D-gamma-glutamyl-meso-2,6-diaminopimelate | cytosol | - | - | -
Murein D,D-endopeptidase (murein4px4p) (periplasm) | H2O + Two disacharide linked murein units, tetrapeptide corsslinked tetrapeptide (A2pm->D-ala) (middle of chain) -> Two linked disacharide tetrapeptide murein units (uncrosslinked, middle of chain) | periplasm | - | - | -
Murein lytic transglycosylase (murein4p4p) (periplasm) | Two linked disacharide tetrapeptide murein units (uncrosslinked, middle of chain) -> 2 N-Acetyl-D-glucosamine(anhydrous)N-Acetylmuramyl-tetrapeptide | periplasm | - | WP_071119340.1 or WP_083335154.1 | -
Murein L,D-endopeptidase (murein3px3p) (periplasm) | H2O + Two disacharide linked murein units, tripeptide crosslinked tripeptide (A2pm->A2pm) (middle of chain) -> Two linked disacharide tripeptide murein units (uncrosslinked, middle of chain) | periplasm | - | BN7997_RS00255 or BN7997_RS05115 or WP_083335151.1 | -
Murein lytic transglycosylase (murein3p3p) (periplasm) | Two linked disacharide tripeptide murein units (uncrosslinked, middle of chain) -> 2 N-Acetyl-D-glucosamine(anhydrous)N-Acetylmuramyl-tripeptide | periplasm | - | WP_071119340.1 or WP_083335154.1 | -
N-Acetyl-D-glucosamine(anhydrous)N-Acetylmuramyl-tripeptide amidase (periplasm) | N-Acetyl-D-glucosamine(anhydrous)N-Acetylmuramyl-tripeptide + H2O -> L-alanine-D-glutamate-meso-2,6-diaminoheptanedioate + N-Acetyl-D-glucosamine(anhydrous)N-Acetylmuramic acid | periplasm | - | BN7997_RS08275 | -
Tripeptide (LalaDgluMdap) transport via ABC system (periplasm) | ATP [cytosol] + H2O [cytosol] + L-alanine-D-glutamate-meso-2,6-diaminoheptanedioate [periplasm] -> L-alanine-D-glutamate-meso-2,6-diaminoheptanedioate [cytosol] + ADP [cytosol] + H+ [cytosol] + Phosphate [cytosol] | several | - | - | -
Murein L,D-endopeptidase (murein5px3p) (periplasm) | H2O + Two disacharide linked murein units, pentapeptide corsslinked tripeptide (A2pm->A2pm) (middle of chain) -> Two linked disacharide pentapeptide and tripeptide murein units (uncrosslinked, middle of chain) | periplasm | - | BN7997_RS00255 or BN7997_RS05115 or WP_083335151.1 | -
Murein lytic transglycosylase (murein4p3p) (periplasm) | Two linked disacharide tetrapeptide and tripeptide murein units (uncrosslinked, middle of chain) -> N-Acetyl-D-glucosamine(anhydrous)N-Acetylmuramyl-tripeptide + N-Acetyl-D-glucosamine(anhydrous)N-Acetylmuramyl-tetrapeptide | periplasm | - | WP_071119340.1 or WP_083335154.1 | -